Efferocytosis - Myotis yumanensis (Yuma myotis)
KEGG pathway myum04148
Organism: Myotis yumanensis (Yuma myotis) (Eukaryotes > Animals > Mammals > Chiroptera)
Projected from a reference pathway through KEGG orthologs, so not all of it need apply to this organism.
Class: Cellular Processes > Transport and catabolism

## Interactions and regulation (reference wiring, genes placed by orthology)
* CASP3 activates XKR9 group (XKR9, XKR4, XKR6, XKR7).
* CASP3 inhibits ATP8A1 group (ATP8A1, ATP8A2, ATP11B, ATP11A).
* XKR9 group binds BSG/139007453 [BSG].
* XKR9 group changes state to Phosphatidylserine.
* Phosphatidylserine binds MFGE8, GAS6, PROS1, ADGRB1, TIMD4/HAVCR2, AGER and STAB1/STAB2.
* MFGE8 binds ITGAV.
* ITGAV binds ITGB3/ITGB5.
* ITGB3/ITGB5 binds PTK2.
* PTK2 phosphorylates BCAR1.
* BCAR1 binds CRK/CRKL.
* CRK/CRKL activates DOCK1 by binding.
* DOCK1 activates RAC1.
* RAC1 activates ABCA1.
* GAS6 binds MERTK, AXL and TYRO3.
* MERTK indirectly activates MAPK1/MAPK3.
* MAPK1/MAPK3 indirectly induces expression of PTGS2/138995529 [PTGS2] and ATP2A3/ATP2A2/ATP2A1.
* PTGS2/138995529 [PTGS2] indirectly activates Prostaglandin E2.
* Prostaglandin E2 activates PTGER2/PTGER4.
* PTGER2/PTGER4 indirectly activates CREB1.
* CREB1 induces expression of TGFB1.
* ATP2A3/ATP2A2/ATP2A1 indirectly inhibits CAMK2A group (CAMK2A, CAMK2D, CAMK2B, CAMK2G).
* CAMK2A group phosphorylates MAPK11 group (MAPK11, MAPK12, MAPK13, MAPK14).
* MAPK11 group phosphorylates MAPKAPK2.
* MAPKAPK2 changes state to ALOX5 (phosphorylation).
* AXL binds ELMO1.
* ELMO1 binds DOCK1.
* TYRO3 binds ELMO1.
* PROS1 binds MERTK and TYRO3.
* ADGRB1 binds ELMO1.
* TIMD4/HAVCR2 activates RAC1.
* AGER binds RAC1.
* STAB1/STAB2 binds GULP1.
* GULP1 activates RAC1.
* ATP8A1 group binds CDC50A/CDC50B/139002101 [TMEM30].
* ATP8A1 group changes state to Phosphatidylserine.
* ATP binds P2RY2/P2RY12.
* UTP binds P2RY2/P2RY12.
* Sphingosine 1-phosphate binds S1PR1.
* S1PR1 activates NFATC2 group (NFATC2, NFATC1, NFATC3, NFATC4).
* NFATC2 group induces expression of HIF1A/ARNT.
* HIF1A/ARNT induces expression of EPO.
* EPO binds EPOR.
* EPOR activates JAK2.
* JAK2 phosphorylates MAPK1/MAPK3.
* MAPK1/MAPK3 activates CEBPB.
* CEBPB induces expression of PPARG.
* PPARG binds RXRA.
* PPARG induces expression of MERTK, GAS6, MFGE8 and CD36.
* CX3CL1 binds CX3CR1.
* CX3CR1 indirectly induces expression of MERTK.
* THBS1 binds CD36.
* CD36 indirectly activates MAP2K1/MAP2K2.
* MAP2K1/MAP2K2 phosphorylates MAPK1/MAPK3.
* ANO6 group (ANO6, ANO3, ANO4, ANO5, ANO7, ANO9) changes state to Phosphatidylserine.
* CALR binds LRP1 and C1QA/C1QB/C1QC.
* C1QA/C1QB/C1QC binds LRP1 and SCARF1.
* LRP1 binds GULP1.
* SCARF1 binds GULP1.
* 139002126 [CD47]/139002128 [CD47]/139003820 [CD47] binds SIRPA group (SIRPA, 139013763 [SIRPA_B1_G], 139013764 [SIRPA_B1_G], 139014504 [SIRPA_B1_G]).
* SIRPA group activates PTPN6, PTPN11, SIGLEC10 and PECAM1.
* SIGLEC10 activates PTPN6 and PTPN11.
* PECAM1 activates PTPN6.
* PECAM1 binds PECAM1.
* ADAM17/ADAM10/ADAM9 inhibits MERTK.
* MEGF10/MEGF11 binds C1QA/C1QB/C1QC and GULP1.
* RAB5A/RAB5B/RAB5C binds TGFBRAP1 group (TGFBRAP1, VPS8, VPS11, VPS16, VPS18, VPS33A).
* S-Adenosyl-L-methionine activates DNMT3A.
* DNMT3A indirectly inhibits DUSP7 group (DUSP7, DUSP4, DUSP16, DUSP8, DUSP2, DUSP5).
* DUSP7 group inhibits MAPK1/MAPK3.
* NAD+ activates SIRT1.
* SIRT1 activates PBX1.
* PBX1 induces expression of IL10.
* SLC66A1 changes state to L-Arginine.
* VPS11 group (VPS11, VPS16, VPS18, VPS33A, VPS39, VPS41) binds RAB7A/RAB7B.
* LIPA activates NR1H3/NR1H2 and PPARD/PPARG.
* NR1H3/NR1H2 induces expression of ABCA1 and TGFB1.
* PLA2G15 activates PPARD/PPARG.

## Genes
* UQCRFS1 (138996967): ubiquinol-cytochrome c reductase iron-sulfur subunit [K00411; EC 7.1.1.8]
* ALOX5 (139022098): arachidonate 5-lipoxygenase [K00461; EC 1.13.11.34]
* LIPA (139021904): lysosomal acid lipase/cholesteryl ester hydrolase [K01052; EC 3.1.1.13]
* 139018515: uncharacterized protein [K01370; EC 3.4.22.36]
* ARG1 (139012167): arginase [K01476; EC 3.5.3.1]
* ARG2 (139012250): arginase [K01476; EC 3.5.3.1]
* 139001701: antizyme inhibitor 2-like [K01581; EC 4.1.1.17]
* 139003104: antizyme inhibitor 2-like [K01581; EC 4.1.1.17]
* CASP3 (139005903): caspase 3 [K02187; EC 3.4.22.56]
* PANX1 (139017434): pannexin 1 [K03443]
* PROS1 (139003778): protein S [K03908]
* C1QA (139002971): (RefSeq) complement C1q subcomponent subunit A [K03986]
* C1QB (139002974): (RefSeq) complement C1q subcomponent subunit B [K03987]
* C1QC (139002972): (RefSeq) complement C1q subcomponent subunit C [K03988]
* CX3CR1 (138992696): CX3C chemokine receptor 1 [K04192]
* PTGER2 (139013571): prostaglandin E receptor 2 [K04259]
* PTGER4 (139008503): prostaglandin E receptor 4 [K04261]
* P2RY2 (139017320): P2Y purinoceptor 2 [K04269]
* S1PR1 (138995696): sphingosine 1-phosphate receptor 1 [K04288]
* P2RY12 (139003753): P2Y purinoceptor 12 [K04298]
* MAP2K1 (139013923): mitogen-activated protein kinase kinase 1 [K04368; EC 2.7.12.2]
* MAP2K2 (139010841): mitogen-activated protein kinase kinase 2 [K04369; EC 2.7.12.2]
* MAPK1 (138997965): mitogen-activated protein kinase 1/3 [K04371; EC 2.7.11.24]
* MAPK3 (139009286): mitogen-activated protein kinase 1/3 [K04371; EC 2.7.11.24]
* RAC1 (139010182): (RefSeq) ras-related C3 botulinum toxin substrate 1 isoform X1 [K04392]
* CASP7 (139021723): caspase 7 [K04397; EC 3.4.22.60]
* CRK (138994682): C-crk adapter molecule crk [K04438]
* CRKL (138998037): C-crk adapter molecule crk [K04438]
* MAPK11 (139005829): p38 MAP kinase [K04441; EC 2.7.11.24]
* MAPK12 (139007681): p38 MAP kinase [K04441; EC 2.7.11.24]
* MAPK13 (139012572): p38 MAP kinase [K04441; EC 2.7.11.24]
* MAPK14 (139012574): p38 MAP kinase [K04441; EC 2.7.11.24]
* MAPKAPK2 (138995536): mitogen-activated protein kinase-activated protein kinase 2 [K04443; EC 2.7.11.1]
* NFATC1 (139013961): nuclear factor of activated T-cells, cytoplasmic 1 [K04446]
* JAK2 (139021235): Janus kinase 2 [K04447; EC 2.7.10.2]
* DUSP7 (138992517): dual specificity protein phosphatase [K04459; EC 3.1.3.16, 3.1.3.48]
* DUSP4 (139005959): dual specificity protein phosphatase [K04459; EC 3.1.3.16, 3.1.3.48]
* DUSP16 (139007329): dual specificity protein phosphatase [K04459; EC 3.1.3.16, 3.1.3.48]
* DUSP8 (139018535): dual specificity protein phosphatase [K04459; EC 3.1.3.16, 3.1.3.48]
* DUSP2 (139019507): dual specificity protein phosphatase [K04459; EC 3.1.3.16, 3.1.3.48]
* DUSP5 (139021742): dual specificity protein phosphatase [K04459; EC 3.1.3.16, 3.1.3.48]
* PPARD (139012585): peroxisome proliferator-activated receptor delta [K04504]
* CAMK2A (139010323): calcium/calmodulin-dependent protein kinase (CaM kinase) II [K04515; EC 2.7.11.17]
* CAMK2D (139011314): calcium/calmodulin-dependent protein kinase (CaM kinase) II [K04515; EC 2.7.11.17]
* CAMK2B (139016612): calcium/calmodulin-dependent protein kinase (CaM kinase) II [K04515; EC 2.7.11.17]
* CAMK2G (139022031): calcium/calmodulin-dependent protein kinase (CaM kinase) II [K04515; EC 2.7.11.17]
* LRP1 (139006999): (RefSeq) prolow-density lipoprotein receptor-related protein 1 isoform X1 [K04550]
* ADGRB1 (138993294): (RefSeq) adhesion G protein-coupled receptor B1 isoform X1 [K04596]
* SPHK1 (138994870): sphingosine kinase [K04718; EC 2.7.1.91]
* SPHK2 (138999948): sphingosine kinase [K04718; EC 2.7.1.91]
* EPOR (139010959): erythropoietin receptor isoform X1 [K05079]
* AXL (138997411): AXL receptor tyrosine kinase [K05115; EC 2.7.10.1]
* TYRO3 (139016631): TYRO3 protein tyrosine kinase 3 [K05116; EC 2.7.10.1]
* MERTK (139020124): c-mer proto-oncogene tyrosine kinase [K05117; EC 2.7.10.1]
* EPO (139008193): erythropoietin [K05437]
* IL10 (138995573): (RefSeq) interleukin-10 [K05443]
* GAS6 (139006054): growth arrest-specific 6 [K05464]
* CX3CL1 (138996804): C-X3-C motif chemokine 1 [K05508]
* ABCA1 (139020925): ATP-binding cassette, subfamily A (ABC1), member 1 [K05641]
* PTPN6 (139007381): tyrosine-protein phosphatase non-receptor type 6 [K05697; EC 3.1.3.48]
* PTK2 (138993289): focal adhesion kinase 1 [K05725; EC 2.7.10.2]
* BCAR1 (138996775): breast cancer anti-estrogen resistance 1 [K05726]
* ATP2A3 (138994953): P-type Ca2+ transporter type 2A [K05853; EC 7.2.2.10]
* ATP2A2 (138998004): P-type Ca2+ transporter type 2A [K05853; EC 7.2.2.10]
* ATP2A1 (139009262): P-type Ca2+ transporter type 2A [K05853; EC 7.2.2.10]
* CREB1 (139014962): cyclic AMP-responsive element-binding protein 1 [K05870]
* ADAM17 (139019679): disintegrin and metalloproteinase domain-containing protein 17 [K06059; EC 3.4.24.86]
* PLA2G15 (138996747): lysophospholipase III [K06129; EC 3.1.1.5]
* CD36 (139016471): platelet glycoprotein 4 [K06259]
* 139002126: leukocyte surface antigen CD47-like [K06266]
* 139002128: leukocyte surface antigen CD47-like isoform X1 [K06266]
* 139003820: leukocyte surface antigen CD47-like isoform X1 [K06266]
* PECAM1 (138994745): (RefSeq) platelet endothelial cell adhesion molecule isoform X1 [K06471]
* ITGAV (139014844): (RefSeq) integrin alpha-V [K06487]
* ITGB3 (138994073): integrin beta-3 isoform X1 [K06493]
* 139007453: basigin-like [K06535]
* BSG (139010745): (RefSeq) basigin [K06535]
* SIRPA (139013761): (RefSeq) tyrosine-protein phosphatase non-receptor type substrate 1 [K06551]
* 139013763: signal-regulatory protein beta-1-like isoform X1 [K06551]
* 139013764: signal-regulatory protein beta-1-like [K06551]
* 139014504: signal-regulatory protein beta-1-like [K06551]
* ITGB5 (139003922): (RefSeq) integrin beta-5 [K06588]
* ADAM10 (139014926): disintegrin and metalloproteinase domain-containing protein 10 [K06704; EC 3.4.24.81]
* SIGLEC10 (138999603): sialic acid binding Ig-like lectin 10 [K06749]
* ADAM9 (139006010): disintegrin and metalloproteinase domain-containing protein 9 [K06834; EC 3.4.24.-]
* PTPN11 (138997895): tyrosine-protein phosphatase non-receptor type 11 [K07293; EC 3.1.3.48]
* SLC2A1 (139003299): MFS transporter, SP family, solute carrier family 2 (facilitated glucose transporter), member 1 [K07299]
* RAB14 (139020827): (RefSeq) ras-related protein Rab-14 [K07881]
* RAB5A (139022324): (RefSeq) ras-related protein Rab-5A [K07887]
* RAB5B (139007049): (RefSeq) ras-related protein Rab-5B [K07888]
* RAB5C (138995081): (RefSeq) ras-related protein Rab-5C isoform X1 [K07889]
* RAB7A (139014063): (RefSeq) ras-related protein Rab-7a [K07897; EC 3.6.5.2]
* RAB7B (138995383): (RefSeq) ras-related protein Rab-7b [K07898]
* RAB17 (139015137): (RefSeq) ras-related protein Rab-17 [K07909]
* CALR (139011040): calreticulin [K08057]
* SLC16A1 (138996330): MFS transporter, MCT family, solute carrier family 16 (monocarboxylic acid transporters), member 1 [K08179]
* HIF1A (139012643): hypoxia-inducible factor 1 alpha [K08268]
* RXRA (139020639): retinoid X receptor alpha [K08524]
* PPARG (139022444): peroxisome proliferator-activated receptor gamma [K08530]
* NR1H2 (138999713): liver X receptor beta [K08535]
* NR1H3 (139018924): liver X receptor alpha [K08536]
* CPT1A (139017674): carnitine O-palmitoyltransferase 1, liver isoform [K08765; EC 2.3.1.21]
* ARNT (138996245): aryl hydrocarbon receptor nuclear translocator [K09097]
* PBX1 (138996346): pre-B-cell leukemia transcription factor 1 [K09355]
* CEBPB (139013625): CCAAT/enhancer binding protein (C/EBP), beta [K10048]
* CH25H (139021504): cholesterol 25-hydroxylase [K10223; EC 1.14.99.38]
* SIRT1 (139021958): NAD-dependent protein deacetylase sirtuin 1 [K11411; EC 2.3.1.286]
* 138995529: prostaglandin-endoperoxide synthase 2 [K11987; EC 1.14.99.1]
* PTGS2 (138996444): prostaglandin-endoperoxide synthase 2 [K11987; EC 1.14.99.1]
* ELMO1 (139016570): engulfment and cell motility protein 1 [K12366]
* SGK1 (139012185): serum/glucocorticoid-regulated kinase 1 [K13302; EC 2.7.11.1]
* TGFB1 (138997390): (RefSeq) transforming growth factor beta-1 proprotein [K13375]
* DOCK1 (139021657): (RefSeq) LOW QUALITY PROTEIN: dedicator of cytokinesis protein 1 [K13708]
* ATP8A1 (138996271): phospholipid-transporting ATPase [K14802; EC 7.6.2.1]
* ATP8A2 (139006790): phospholipid-transporting ATPase [K14802; EC 7.6.2.1]
* PLA2G6 (139007554): calcium-independent phospholipase A2 [K16343; EC 3.1.1.4]
* THBS1 (139017170): (RefSeq) thrombospondin-1 [K16857]
* MFGE8 (138998257): lactadherin [K17253]
* NFATC2 (139013618): nuclear factor of activated T-cells, cytoplasmic 2 [K17332]
* NFATC3 (138996745): nuclear factor of activated T-cells, cytoplasmic 3 [K17333]
* NFATC4 (139018569): nuclear factor of activated T-cells, cytoplasmic 4 [K17334]
* DNMT3A (139019737): DNA (cytosine-5)-methyltransferase 3 [K17398; EC 2.1.1.37]
* STAB2 (139007462): (RefSeq) stabilin-2 [K19013]
* STAB1 (138992189): (RefSeq) stabilin-1 [K19020]
* ANO5 (139019014): anoctamin-5 [K19480]
* ANO3 (139019008): anoctamin-3 [K19498]
* ANO4 (139007448): anoctamin-4 [K19499]
* ANO6 (139007207): anoctamin-6 [K19500]
* ANO7 (139015615): anoctamin-7 [K19501]
* ANO9 (139017757): anoctamin-9 [K19503]
* CPT1B (139007694): carnitine O-palmitoyltransferase 1, muscle isoform [K19523; EC 2.3.1.21]
* CPT1C (138999772): carnitine O-palmitoyltransferase 1, brain isoform [K19524; EC 2.3.1.21]
* AGER (139012666): receptor for advanced glycosylation end products [K19722]
* TGFBRAP1 (139020147): (RefSeq) transforming growth factor-beta receptor-associated protein 1 [K20177]
* VPS8 (139004035): (RefSeq) vacuolar protein sorting-associated protein 8 homolog isoform X1 [K20178]
* VPS11 (139017581): (RefSeq) vacuolar protein sorting-associated protein 11 homolog [K20179]
* VPS16 (139013749): (RefSeq) vacuolar protein sorting-associated protein 16 homolog isoform X1 [K20180]
* VPS18 (139016786): (RefSeq) vacuolar protein sorting-associated protein 18 homolog [K20181]
* VPS33A (138997618): (RefSeq) vacuolar protein sorting-associated protein 33A [K20182]
* VPS39 (139016500): (RefSeq) vam6\/Vps39-like protein isoform X1 [K20183]
* VPS41 (139016534): (RefSeq) vacuolar protein sorting-associated protein 41 homolog [K20184]
* HAVCR2 (139011601): hepatitis A virus cellular receptor 2 [K20414]
* GULP1 (139014848): (RefSeq) PTB domain-containing engulfment adapter protein 1 isoform X1 [K23285]
* SLC66A1 (139002936): solute carrier family 66 (lysosomal lysine-arginine transporter), member 1 [K23678]
* MEGF10 (139008852): (RefSeq) multiple epidermal growth factor-like domains protein 10 isoform X1 [K24068]
* MEGF11 (139013965): (RefSeq) multiple epidermal growth factor-like domains protein 11 isoform X1 [K24068]
* SCARF1 (138993939): (RefSeq) scavenger receptor class F member 1 isoform X1 [K24318]
* XKR4 (138992892): XK-related protein 4/6/7 [K26811]
* XKR6 (139010702): XK-related protein 4/6/7 [K26811]
* XKR7 (139014528): XK-related protein 4/6/7 [K26811]
* XKR9 (138992995): XK-related protein 9 [K26814]
* ATP11B (139004067): phospholipid-transporting ATPase [K26934; EC 7.6.2.1]
* ATP11A (139006067): phospholipid-transporting ATPase [K26934; EC 7.6.2.1]
* 139002101: cell cycle control protein 50 [K26935]
* CDC50A (139012379): cell cycle control protein 50 [K26935]
* CDC50B (139012657): cell cycle control protein 50 [K26935]
* TIMD4 (139010282): T-cell immunoglobulin and mucin domain-containing protein 4 [K26936]
